Reactions with no subsystem in Burkholderia multivorans (strain ATCC 17616 / 249) (part 2 of 7)
Subsystem of Path2Models BMID000000140961, a genome-scale metabolic model of Burkholderia multivorans (strain ATCC 17616 / 249). It holds 905 reactions and 950 genes.

reaction | equation | compartment | EC | gene rule | PMID
MNXR24323_i | RNase G degradation substrate mRNA ⇌ 2 a single-stranded RNA | intracellular | 3.1.26.12 | MetaCyc_GIYO_1048_MONOMER or MetaCyc_GIYO_2285_MONOMER | -
MNXR24322_i | 5S rRNA + 2 a single-stranded RNA ⇌ 9S rRNA | intracellular | 3.1.26.12 | MetaCyc_GIYO_1048_MONOMER or MetaCyc_GIYO_2285_MONOMER | -
MNXR24321_i | RNase E mRNA processing substrate ⇌ RNase E processing product mRNA + a single-stranded RNA | intracellular | 3.1.26.12 | MetaCyc_GIYO_1048_MONOMER or MetaCyc_GIYO_2285_MONOMER | -
MNXR19661_i | RNase E degradation substrate mRNA ⇌ a single-stranded RNA | intracellular | 3.1.26.12 | MetaCyc_GIYO_1048_MONOMER or MetaCyc_GIYO_2285_MONOMER | -
MNXR38000_i | ribonucleoside diphosphate + an uncharged tRNA ⇌ a tRNA precursor with a short 3' extension + phosphate | intracellular | 2.7.7.56 | MetaCyc_GIYO_833_MONOMER | -
MNXR38002_i | a tRNA precursor with a short 3' extension ⇌ an uncharged tRNA + a nucleoside monophosphate | intracellular | 3.1.13.5 | - | -
MNXR36846_i | DNA ⇌ DNA + a nucleoside monophosphate | intracellular | 3.1.11.2 | MetaCyc_GIYO_129_MONOMER or MetaCyc_GIYO_2127_MONOMER | -
MNXR62054_i | H2O + a dinucleotide (nucleic acid) ⇌ 2 H(+) + 2 a nucleoside monophosphate | intracellular | 3.6.1.9 | MetaCyc_GIYO_5097_MONOMER | -
MNXR36848_i | a nucleoside monophosphate ⇌ RNase II degradation substrate mRNA | intracellular | 3.1.13.1 | MetaCyc_GIYO_1048_MONOMER or MetaCyc_GIYO_2285_MONOMER or MetaCyc_GIYO_464_MONOMER or MetaCyc_GIYO_1556_MONOMER | -
MNXR38004_i | a nucleoside monophosphate ⇌ mutated tRNA | intracellular | 3.1.13.1 | MetaCyc_GIYO_464_MONOMER or MetaCyc_GIYO_1556_MONOMER | -
MNXR37998_i | a tRNA precursor with a 5' extension and a long 3' trailer ⇌ a tRNA precursor with a 5' extension and a short 3' extension + a nucleoside monophosphate | intracellular | 3.1.13.1 | MetaCyc_GIYO_1048_MONOMER or MetaCyc_GIYO_2285_MONOMER or MetaCyc_GIYO_464_MONOMER or MetaCyc_GIYO_1556_MONOMER | -
MNXR24313_i | a polycistronic tRNA precursor ⇌ a tRNA precursor with a 5' extension and a short 3' extension + a polycistronic tRNA precursor | intracellular | 3.1.26.12 | MetaCyc_GIYO_1048_MONOMER or MetaCyc_GIYO_2285_MONOMER | -
MNXR24306_i | a polycistronic tRNA precursor ⇌ a polycistronic tRNA precursor + a tRNA precursor with a 5' extension and a long 3' trailer | intracellular | 3.1.26.12 | MetaCyc_GIYO_1048_MONOMER or MetaCyc_GIYO_2285_MONOMER | -
MNXR37944_i | a tRNA precursor with a 5' extension and a long 3' trailer ⇌ a tRNA precursor with a 5' extension + a nucleoside monophosphate | intracellular | 3.1.13.1 | MetaCyc_GIYO_464_MONOMER or MetaCyc_GIYO_1556_MONOMER | -
MNXR36394_i: 5'-ribonucleotide phosphohydrolase | H2O + a nucleoside monophosphate ⇌ ribonucleoside + phosphate | intracellular | 3.1.3.31, 3.1.3.5 | MetaCyc_GIYO_3285_MONOMER | -
MNXR61655_i | H2O + a RNA-DNA hybrid ⇌ DNA + a nucleoside monophosphate | intracellular | 3.1.26.4 | MetaCyc_GIYO_1208_MONOMER or MetaCyc_GIYO_1974_MONOMER | -
MNXR37948_i | DNA ⇌ a nucleoside monophosphate | intracellular | 3.1.11.- | MetaCyc_GIYO_847_MONOMER or MetaCyc_GIYO_2124_MONOMER | -
MNXR36914_i | DNA + 2,6-diamino-5-formamido-4-hydroxypyrimidine ⇌ a DNA containing ring-opened 7-methylguanine + H2O | intracellular | 3.2.2.23 | MetaCyc_GIYO_2740_MONOMER | -
MNXR59141_i: Deoxynucleoside triphosphate:DNA deoxynucleotidyltransferase | 2'-deoxyribonucleoside triphosphate + DNA ⇌ diphosphate(3-) + DNA | intracellular | 2.7.7.31, 2.7.7.49, 2.7.7.7 | MetaCyc_GIYO_6030_MONOMER or MetaCyc_GIYO_3260_MONOMER or MetaCyc_GIYO_507_MONOMER or MetaCyc_GIYO_1207_MONOMER or MetaCyc_GIYO_1795_MONOMER or MetaCyc_GIYO_1859_MONOMER or MetaCyc_GIYO_2011_MONOMER or MetaCyc_GIYO_2124_MONOMER or MetaCyc_GIYO_2298_MONOMER or MetaCyc_GIYO_3687_MONOMER or MetaCyc_GIYO_69_MONOMER or MetaCyc_GIYO_6289_MONOMER or MetaCyc_GIYO_3681_MONOMER | -
MNXR61646_i | H2O + DNA ⇌ a double stranded DNA with 5'-terminal phosphate | intracellular | 3.1.21.4, 3.1.21.5 | MetaCyc_GIYO_42_MONOMER | -
MNXR61938_i | DNA + NAD(+) + (deoxynucleotides)(m) ⇌ AMP + beta-nicotinamide D-ribonucleotide + (deoxynucleotides)(m) | intracellular | 6.5.1.2 | MetaCyc_GIYO_1993_MONOMER | -
MNXR61738_i | DNA + an alkylated nucleobase ⇌ an alkylated DNA + H2O | intracellular | 3.2.2.21 | MetaCyc_GIYO_85_MONOMER or MetaCyc_GIYO_2049_MONOMER | -
_3.2.2.20-RXN: 3.2.2.20-RXN | a DNA with alkylated adenine + H2O ⇌ DNA + 3-methyladenine | intracellular | - | MetaCyc_GIYO_3108_MONOMER | -
MNXR24216_i | 3-methyladenine + a DNA containing a purinic site ⇌ a DNA with alkylated adenine + H2O | intracellular | 3.2.2.20 | MetaCyc_GIYO_3108_MONOMER | -
MNXR2041_i | diphosphate(3-) + AMP + octanoyl-CoA(4-) ⇌ CoA + ATP + octanoate | intracellular | 6.2.1.2, 6.2.1.3 | - | -
MNXR20704_i | H2O + octanal + NAD(+) ⇌ 2 H(+) + NADH(2-) + octanoate | intracellular | 1.2.1.3 | - | -
MNXR22349_i | NADH(2-) + H2O ⇌ (6R)-6beta-hydroxy-1,4,5,6-tetrahydronicotinamide adenine dinucleotide | intracellular | - | - | -
MNXR22348_i | NADH(2-) + H2O ⇌ (6S)-6beta-hydroxy-1,4,5,6-tetrahydronicotinamide adenine dinucleotide | intracellular | - | - | -
MNXR62675_i | H(+) + NADH(2-) + propanoyl-CoA ⇌ CoA + NAD(+) + propanal | intracellular | 1.2.1.- | - | -
MNXR61443_i | H(+) + NADH(2-) + 2-methylacetoacetyl-CoA(4-) ⇌ 2-methyl-3-hydroxybutyryl-CoA + NAD(+) | intracellular | 1.1.1.178 | MetaCyc_GIYO_6147_MONOMER | -
MNXR64201_i | H2O + 2-methylbut-2-enoyl-CoA ⇌ 2-methyl-3-hydroxybutyryl-CoA | intracellular | 4.2.1.17 | MetaCyc_GIYO_4002_MONOMER or MetaCyc_GIYO_4375_MONOMER or MetaCyc_GIYO_4853_MONOMER or MetaCyc_GIYO_4854_MONOMER or MetaCyc_GIYO_5045_MONOMER or MetaCyc_GIYO_5311_MONOMER or MetaCyc_GIYO_380_MONOMER or MetaCyc_GIYO_383_MONOMER or MetaCyc_GIYO_492_MONOMER or MetaCyc_GIYO_1571_MONOMER or MetaCyc_GIYO_2211_MONOMER or MetaCyc_GIYO_2678_MONOMER or MetaCyc_GIYO_2859_MONOMER | -
MNXR61460_i | H(+) + NADH(2-) + bicarbonate + propanoyl-CoA ⇌ CoA + H2O + 2-methyl-3-oxopropanoate + NAD(+) | intracellular | 1.2.1.27 | MetaCyc_GIYO_3965_MONOMER or MetaCyc_GIYO_4210_MONOMER or MetaCyc_GIYO_4856_MONOMER or MetaCyc_GIYO_1358_MONOMER | -
MNXR62331_i | H(+) + NADH(2-) + bicarbonate + propanoyl-CoA ⇌ CoA + H2O + NAD(+) + (S)-methylmalonate semialdehyde | intracellular | 1.2.1.27 | - | -
MNXR22309_i | H(+) + NADH(2-) + cholest-5-en-3-one ⇌ cholesterol + NAD(+) | intracellular | 1.1.1.145 | - | -
MNXR11020_i | cholesterol + dioxygen ⇌ hydrogen peroxide + cholest-5-en-3-one | intracellular | 1.1.3.6 | - | -
MNXR22310_i | cholest-4-en-3-one ⇌ cholest-5-en-3-one | intracellular | 5.3.3.1 | - | -
MNXR62693_i | 4 H(+) + NADH(2-) + 3-oxocholest-4-en-26-oate ⇌ 3-oxocholest-4-en-26-al + H2O + NAD(+) | intracellular | 1.2.1.- | - | -
MNXR62694_i | H(+) + NADH(2-) + dioxygen + 3-oxocholest-4-en-26-ol ⇌ 3-oxocholest-4-en-26-al + 2 H2O + NAD(+) | intracellular | 1.1.1.- | - | -
RXN-13408 | (S)-malate + NAD(+) ⇌ H(+) + oxaloacetate + NADH(2-) | intracellular | - | MetaCyc_GIYO_3859_MONOMER or MetaCyc_GIYO_4056_MONOMER or MetaCyc_GIYO_4810_MONOMER | -
MNXR6313_i: (2S)-2-{[1-(R)-carboxyethyl]amino}pentanoate dehydrogenase (NAD+, L-aminopentanoate-forming) | H2O + (2S)-2-\{[(1R)-1-carboxylatoethyl]azaniumyl\}pentanoate + NAD(+) ⇌ H(+) + NADH(2-) + pyruvate + L-2-aminopentanoic acid zwitterion | intracellular | 1.5.1.28 | MetaCyc_GIYO_5520_MONOMER | -
MNXR55357_i: FADH2:NAD+ oxidoreductase | 2 H(+) + NADH(2-) + FAD ⇌ H(+) + FADH2 + NAD(+) | intracellular | 1.5.1.37, 1.5.1.45 | MetaCyc_GIYO_3438_MONOMER | -
MNXR56695_i | H(+) + 2 ascorbate + NAD(+) ⇌ NADH(2-) + 2 Ascorbate radical | intracellular | 1.6.5.4 | MetaCyc_GIYO_6070_MONOMER | -
MNXR57496_i | H(+) + ascorbate + L-dehydroascorbate ⇌ 2 Ascorbate radical | intracellular | 1.11.1.11 | - | -
MNXR56782_i | 2 H2O + 2 Ascorbate radical ⇌ 2 H(+) + 2 ascorbate + hydrogen peroxide | intracellular | 1.11.1.11 | - | -
MNXR22154_i | H(+) + 2 ascorbate + hydrogen peroxide ⇌ ascorbate + 2 H2O + L-dehydroascorbate | intracellular | 1.11.1.11 | - | -
MNXR56783_i | 2 H2O + 4 Ascorbate radical ⇌ 4 H(+) + 4 ascorbate + dioxygen | intracellular | 1.10.3.3 | MetaCyc_GIYO_6266_MONOMER | -
MNXR63208_i | 2 H(+) + 2 ascorbate + NADP(+) ⇌ H(+) + NADPH + 2 Ascorbate radical | intracellular | 1.6.5.- | MetaCyc_GIYO_6070_MONOMER | -
MNXR62062_i | H2O + peptidyl(2-hydroxyglycine) + L-dehydroascorbate ⇌ ascorbate + dioxygen + a [protein]-glycine | intracellular | 1.14.17.3 | MetaCyc_GIYO_3755_MONOMER or MetaCyc_GIYO_3764_MONOMER | -
MNXR19333_i | nitroethane + dioxygen ⇌ nitrite + acetaldehyde + MNXM9214_i | intracellular | 1.13.12.16 | MetaCyc_GIYO_5330_MONOMER or MetaCyc_GIYO_273_MONOMER or MetaCyc_GIYO_1692_MONOMER or MetaCyc_GIYO_1734_MONOMER or MetaCyc_GIYO_3077_MONOMER | -
MNXR9226_i | H2O + cobalt-precorrin-5A ⇌ H(+) + cobalt-precorrin-5B + acetaldehyde | intracellular | 3.7.1.12 | - | -
MNXR9218_i | 2 H(+) + S-adenosyl-L-homocysteine + cobalt-precorrin-6A ⇌ S-adenosyl-L-methionine + cobalt-precorrin-5B | intracellular | 2.1.1.195 | MetaCyc_GIYO_1676_MONOMER | -
MNXR23725_i | H(+) + S-adenosyl-L-homocysteine + ubiquinol-10 ⇌ S-adenosyl-L-methionine + 3-demethylubiquinol-10 | intracellular | 2.1.1.64 | MetaCyc_GIYO_972_MONOMER | -
MNXR49860_i | H(+) + S-adenosyl-L-homocysteine + 5'-deoxyadenosine + L-methionine zwitterion + an unsulfurated sulfur acceptor + 2-methylthio-N-6-isopentyl adenosine-37 tRNA ⇌ 2 S-adenosyl-L-methionine + N-6-isopentyl adenosine-37 tRNA + S-sulfanyl-[acceptor] | intracellular | 2.8.1.- | MetaCyc_GIYO_5680_MONOMER or MetaCyc_GIYO_3862_MONOMER or MetaCyc_GIYO_2654_MONOMER | -
MNXR49040_i | H(+) + biotin + 2 5'-deoxyadenosine + 2 L-methionine zwitterion + an unsulfurated sulfur acceptor ⇌ dethiobiotin(1-) + 2 S-adenosyl-L-methionine + S-sulfanyl-[acceptor] | intracellular | 2.8.1.6 | MetaCyc_GIYO_2881_MONOMER | -
MNXR49618_i | an L-cysteine desulfurase + S-sulfanyl-[acceptor] ⇌ an [L-cysteine desulfurase]-S-sulfanyl-L-cysteine + a sulfur acceptor | intracellular | - | MetaCyc_GIYO_3327_MONOMER or MetaCyc_GIYO_2108_MONOMER | -
MNXR24160_i | L-cysteine zwitterion + an L-cysteine desulfurase ⇌ L-alanine zwitterion + an [L-cysteine desulfurase]-S-sulfanyl-L-cysteine | intracellular | 2.8.1.7 | MetaCyc_GIYO_3327_MONOMER or MetaCyc_GIYO_2108_MONOMER | -
MNXR37414_i | H(+) + a pimelyl-[acp] + L-alanine zwitterion ⇌ 8-amino-7-oxononanoic acid zwitterion + CO(2) + holo-[acyl-carrier protein] | intracellular | 2.3.1.47 | MetaCyc_GIYO_636_MONOMER or MetaCyc_GIYO_2879_MONOMER | -
MNXR64090_i | a cis,cis-delta15,33-C52:2-[acp] + a malonyl-[acp] ⇌ a cis,cis-delta17,35-3-oxo-C54:2-[acp] + CO(2) + holo-[acyl-carrier protein] | intracellular | 2.3.1.179 | MetaCyc_GIYO_1062_MONOMER | -
MNXR64025_i | H(+) + a cis,cis-delta17,35-3-oxo-C54:2-[acp] + NADPH ⇌ a cis,cis-delta17,35-3-hydroxyC54:2-[acp] + NADP(+) | intracellular | 1.1.1.100 | MetaCyc_GIYO_3246_MONOMER or MetaCyc_GIYO_3284_MONOMER or MetaCyc_GIYO_3370_MONOMER or MetaCyc_GIYO_3524_MONOMER or MetaCyc_GIYO_3579_MONOMER or MetaCyc_GIYO_3970_MONOMER or MetaCyc_GIYO_4184_MONOMER or MetaCyc_GIYO_4470_MONOMER or MetaCyc_GIYO_4510_MONOMER or MetaCyc_GIYO_4570_MONOMER or MetaCyc_GIYO_4699_MONOMER or MetaCyc_GIYO_4710_MONOMER or MetaCyc_GIYO_4711_MONOMER or MetaCyc_GIYO_4916_MONOMER or MetaCyc_GIYO_472_MONOMER or MetaCyc_GIYO_1060_MONOMER or MetaCyc_GIYO_1344_MONOMER or MetaCyc_GIYO_2276_MONOMER or MetaCyc_GIYO_2383_MONOMER or MetaCyc_GIYO_2443_MONOMER | -
MNXR11371_i | H(+) + ethyl-2-methylacetoacetate + NADPH ⇌ ethyl-(2R)-methyl-(3S)-hydroxybutanoate + NADP(+) | intracellular | 1.1.1.274 | MetaCyc_GIYO_2494_MONOMER | -
MNXR5632_i | H(+) + oxalatosuccinate(3-) + NADPH ⇌ D-threo-isocitrate(3-) + NADP(+) | intracellular | 1.1.1.-, 1.1.1.42 | MetaCyc_GIYO_2487_MONOMER or MetaCyc_GIYO_2488_MONOMER | -
MNXR3074_i | D-threo-isocitrate(3-) ⇌ succinate(2-) + glyoxylate | intracellular | 4.1.3.1 | MetaCyc_GIYO_2016_MONOMER | -
MNXR62931_i | H(+) + 2-iminoacetate + H2O ⇌ NH4(+) + glyoxylate | intracellular | 1.4.3.19 | - | -
MNXR23967_i | H2O + ammoniodiacetate ⇌ 2 H(+) + glycine + glyoxylate | intracellular | - | - | -
MNXR61836_i | H(+) + glycine + succinyl-CoA ⇌ CoA + CO(2) + 5-aminolevulinate | intracellular | 2.3.1.37 | - | -
MNXR22886_i | H(+) + 3-methyl-2-oxobutanoate ⇌ CO(2) + isobutyraldehyde | intracellular | 4.1.1.72 | - | -
MNXR22890_i | H(+) + NADH(2-) + isobutyraldehyde ⇌ isobutanol + NAD(+) | intracellular | 1.1.1.1 | MetaCyc_GIYO_3337_MONOMER or MetaCyc_GIYO_3714_MONOMER or MetaCyc_GIYO_3934_MONOMER or MetaCyc_GIYO_1738_MONOMER or MetaCyc_GIYO_5616_MONOMER or MetaCyc_GIYO_5629_MONOMER or MetaCyc_GIYO_6060_MONOMER | -
MNXR22914_i | H(+) + NADH(2-) + 3-methylthiopropanal ⇌ 3-methylthiopropanol + NAD(+) | intracellular | 1.1.1.1 | MetaCyc_GIYO_3337_MONOMER or MetaCyc_GIYO_3714_MONOMER or MetaCyc_GIYO_3934_MONOMER or MetaCyc_GIYO_1738_MONOMER or MetaCyc_GIYO_5616_MONOMER or MetaCyc_GIYO_5629_MONOMER or MetaCyc_GIYO_6060_MONOMER | -
MNXR22908_i | H(+) + NADH(2-) + 2-methylbutanal ⇌ 2-methylbutan-1-ol + NAD(+) | intracellular | 1.1.1.1 | MetaCyc_GIYO_3337_MONOMER or MetaCyc_GIYO_3714_MONOMER or MetaCyc_GIYO_3934_MONOMER or MetaCyc_GIYO_1738_MONOMER or MetaCyc_GIYO_5616_MONOMER or MetaCyc_GIYO_5629_MONOMER or MetaCyc_GIYO_6060_MONOMER | -
MNXR61952_i | H(+) + NADH(2-) + D-glucono-1,4-lactone ⇌ beta-D-galactose + NAD(+) | intracellular | 1.1.1.48 | MetaCyc_GIYO_5316_MONOMER | -
MNXR8754_i | beta-D-galactose ⇌ alpha-D-galactose | intracellular | 5.1.3.3, 5.1.3.- | MetaCyc_GIYO_1252_MONOMER or MetaCyc_GIYO_4297_MONOMER or MetaCyc_GIYO_6124_MONOMER | -
MNXR20373_i | H(+) + alpha-D-galactose 1-phosphate(2-) + ADP ⇌ ATP + alpha-D-galactose | intracellular | 2.7.1.6 | - | -
MNXR61892_i | H2O + alpha-lactose ⇌ beta-D-glucose + beta-D-galactose | intracellular | 3.2.1.108, 3.2.1.23 | MetaCyc_GIYO_5324_MONOMER | -
MNXR19791_i | beta-D-glucose + a 1,4-β-D-glucan ⇌ a 1,4-β-D-glucan | intracellular | 3.2.1.74 | MetaCyc_GIYO_4095_MONOMER | -
MNXR49061_i | beta-D-glucose + a non glucosylated glucose acceptor ⇌ beta-D-glucoside + H2O | intracellular | 3.2.1.21 | MetaCyc_GIYO_4095_MONOMER | -
MNXR63315_i | H(+) + H2O + DIMBOA beta-D-glucoside ⇌ H(+) + beta-D-glucose + DIMBOA | intracellular | 3.2.1.- | MetaCyc_GIYO_4095_MONOMER | -
MNXR61961_i | beta-D-glucose + L-glutamine residue ⇌ an ubiquinol + D-glucono-1,5-lactone | intracellular | 1.1.5.2 | MetaCyc_GIYO_5550_MONOMER | -
MNXR61470_i | a reduced electron-transfer flavoprotein + L-glutamine residue ⇌ an ubiquinol + an oxidized electron-transfer flavoprotein | intracellular | 1.5.5.1 | MetaCyc_GIYO_1450_MONOMER or MetaCyc_GIYO_6129_MONOMER | -
MNXR63940_i | nitrite + H2O + L-glutamine residue ⇌ an ubiquinol + nitrate | intracellular | 1.7.99.4 | MetaCyc_GIYO_6107_MONOMER or MetaCyc_GIYO_6108_MONOMER or MetaCyc_GIYO_6109_MONOMER or MetaCyc_GIYO_6110_MONOMER | -
MNXR63948_i | (S)-dihydroorotate + L-glutamine residue ⇌ an ubiquinol + orotate | intracellular | 1.3.5.2, 1.3.99.11 | MetaCyc_GIYO_1564_MONOMER | -
MNXR64189_i | succinate(2-) + L-glutamine residue ⇌ an ubiquinol + fumarate(2-) | intracellular | 1.3.5.1 | MetaCyc_GIYO_5679_MONOMER or MetaCyc_GIYO_5681_MONOMER or MetaCyc_GIYO_5682_MONOMER or MetaCyc_GIYO_5743_MONOMER or MetaCyc_GIYO_5993_MONOMER or MetaCyc_GIYO_3861_MONOMER or MetaCyc_GIYO_3863_MONOMER or MetaCyc_GIYO_3864_MONOMER | -
MNXR63900_i | L-glutamine residue + sn-glycerol 3-phosphate(2-) ⇌ an ubiquinol + glycerone phosphate | intracellular | 1.1.5.3 | - | -
MNXR62394_i | H2O + pyruvate + L-glutamine residue ⇌ CO(2) + an ubiquinol + acetate | intracellular | 1.2.5.1 | MetaCyc_GIYO_3312_MONOMER | -
MNXR62045_i | 5 H(+) + NADH(2-) + L-glutamine residue ⇌ 4 H(+) + an ubiquinol + NAD(+) | intracellular | 1.6.5.3 | MetaCyc_GIYO_3688_MONOMER or MetaCyc_GIYO_4573_MONOMER or MetaCyc_GIYO_2225_MONOMER or MetaCyc_GIYO_2228_MONOMER or MetaCyc_GIYO_2229_MONOMER or MetaCyc_GIYO_2230_MONOMER or MetaCyc_GIYO_2231_MONOMER or MetaCyc_GIYO_2232_MONOMER or MetaCyc_GIYO_2233_MONOMER or MetaCyc_GIYO_204_MONOMER | -
MNXR63907_i | 8 H(+) + 2 H2O + 2 L-glutamine residue ⇌ 8 H(+) + 2 an ubiquinol + dioxygen | intracellular | 1.10.3.10 | MetaCyc_GIYO_5702_MONOMER or MetaCyc_GIYO_5703_MONOMER or MetaCyc_GIYO_5979_MONOMER or MetaCyc_GIYO_5980_MONOMER or MetaCyc_GIYO_6092_MONOMER or MetaCyc_GIYO_6093_MONOMER or MetaCyc_GIYO_5214_MONOMER or MetaCyc_GIYO_5215_MONOMER or MetaCyc_GIYO_2040_MONOMER or MetaCyc_GIYO_2041_MONOMER or MetaCyc_GIYO_2042_MONOMER or MetaCyc_GIYO_2043_MONOMER or MetaCyc_GIYO_2769_MONOMER or MetaCyc_GIYO_2770_MONOMER | -
MNXR63912_i | H(+) + NADH(2-) + L-glutamine residue ⇌ an ubiquinol + NAD(+) | intracellular | 1.6.5.3, 1.6.5.9 | MetaCyc_GIYO_3688_MONOMER or MetaCyc_GIYO_4573_MONOMER or MetaCyc_GIYO_2225_MONOMER or MetaCyc_GIYO_2228_MONOMER or MetaCyc_GIYO_2229_MONOMER or MetaCyc_GIYO_2230_MONOMER or MetaCyc_GIYO_2231_MONOMER or MetaCyc_GIYO_2232_MONOMER or MetaCyc_GIYO_2233_MONOMER | -
MNXR16261_i: 3-Methylbutanol:NAD(P) oxidoreductase | H(+) + NADH(2-) + 3-methylbutanal ⇌ isoamylol + NAD(+) | intracellular | 1.1.1.1, 1.1.1.265 | MetaCyc_GIYO_3337_MONOMER or MetaCyc_GIYO_3714_MONOMER or MetaCyc_GIYO_3934_MONOMER or MetaCyc_GIYO_1738_MONOMER or MetaCyc_GIYO_5616_MONOMER or MetaCyc_GIYO_5629_MONOMER or MetaCyc_GIYO_6060_MONOMER | -
MNXR37199_i | H(+) + NADH(2-) + 2D-2,3,5/4,6-pentahydroxycyclohexanone ⇌ myo-inositol + NAD(+) | intracellular | 1.1.1.18 | MetaCyc_GIYO_1354_MONOMER or MetaCyc_GIYO_1561_MONOMER or MetaCyc_GIYO_2647_MONOMER | -
MNXR58022_i | H2O + 1D-myo-inositol 6-phosphate(2-) ⇌ myo-inositol + phosphate | intracellular | 3.1.3.25 | MetaCyc_GIYO_2057_MONOMER | -
MNXR62244_i | myo-inositol + phosphate ⇌ 1D-myo-inositol (5)-monophosphate + H2O | intracellular | 3.1.3.25 | MetaCyc_GIYO_2057_MONOMER | -
MNXR37344_i | H2O + myo-inositol monophosphate ⇌ myo-inositol + phosphate | intracellular | 3.1.3.25 | MetaCyc_GIYO_2057_MONOMER | -
MNXR63326_i | H2O + 1D-myo-inositol (2) monophosphate ⇌ myo-inositol + phosphate | intracellular | - | - | -
MNXR22693_i | H(+) + NADH(2-) + indole-3-glyoxal ⇌ indole-3-ketol + NAD(+) | intracellular | 1.1.1.- | MetaCyc_GIYO_3337_MONOMER or MetaCyc_GIYO_3714_MONOMER or MetaCyc_GIYO_3934_MONOMER or MetaCyc_GIYO_1738_MONOMER or MetaCyc_GIYO_5616_MONOMER or MetaCyc_GIYO_5629_MONOMER or MetaCyc_GIYO_6060_MONOMER | -
MNXR9077_i: acetyl-CoA:acetoin O-acetyltransferase | H(+) + NADH(2-) + acetyl-CoA(4-) + acetaldehyde ⇌ CoA + acetoin + NAD(+) | intracellular | 2.3.1.190 | MetaCyc_GIYO_1808_MONOMER | -
MNXR22689_i | H(+) + NADH(2-) + 3-indoleglycolaldehyde ⇌ NAD(+) + indole-3-glycol | intracellular | 1.1.1.1 | MetaCyc_GIYO_3337_MONOMER or MetaCyc_GIYO_3714_MONOMER or MetaCyc_GIYO_3934_MONOMER or MetaCyc_GIYO_1738_MONOMER or MetaCyc_GIYO_5616_MONOMER or MetaCyc_GIYO_5629_MONOMER or MetaCyc_GIYO_6060_MONOMER | -
MNXR22345_i | H(+) + NADH(2-) + 3-[(3aS,4S,5R,7aS)-5-hydroxy-7a-methyl-1-oxo-octahydro-1H-inden-4-yl]-3-oxopropanoyl-CoA ⇌ NAD(+) + 3-[(3aS,4S,5R,7aS)-5-hydroxy-7a-methyl-1-oxo-octahydro-1H-inden-4-yl]-3-hydroxypropanoyl-CoA | intracellular | 1.1.1.35 | MetaCyc_GIYO_4924_MONOMER or MetaCyc_GIYO_2680_MONOMER or MetaCyc_GIYO_6147_MONOMER | -
MNXR22344_i | H2O + (2E)-3-[(3aS,4S,5R,7aS)-5-hydroxy-7a-methyl-1-oxo-octahydro-1H-inden-4-yl]prop-2-enoyl-CoA ⇌ 3-[(3aS,4S,5R,7aS)-5-hydroxy-7a-methyl-1-oxo-octahydro-1H-inden-4-yl]-3-hydroxypropanoyl-CoA | intracellular | 4.2.1.- | - | -
MNXR64215_i | H2O + 2 NAD(+) + UDP-N-acetyl-alpha-D-mannosamine ⇌ 3 H(+) + 2 NADH(2-) + UDP-N-acetyl-beta-D-mannosaminouronate | intracellular | 1.1.1.- | MetaCyc_GIYO_4746_MONOMER | -
MNXR56888_i | H(+) + UDP + beta-D-ManNAcA-(1->4)-alpha-D-GlcNAc-1-diphospho-ditrans,octacis-undecaprenol ⇌ N-acetyl-D-glucosaminyldiphospho-ditrans,octacis-undecaprenol + UDP-N-acetyl-beta-D-mannosaminouronate | intracellular | 2.4.1.180 | - | -
MNXR39721_i: UDP-N-acetyl-D-glucosamine:undecaprenyl-phosphate N-acetyl-D-glucosamine phosphotransferase | UDP-N-acetyl-alpha-D-glucosamine(2-) + ditrans,octacis-undecaprenyl phosphate ⇌ N-acetyl-D-glucosaminyldiphospho-ditrans,octacis-undecaprenol + UMP(2-) | intracellular | 2.7.8.33 | MetaCyc_GIYO_734_MONOMER | -
MNXR36198_i | UDP-N-acetylmuramoyl-L-alanyl-gamma-D-glutamyl-L-lysyl-D-alanyl-D-alanine(3-) + ditrans,octacis-undecaprenyl phosphate ⇌ undecaprenyldiphosphonato-N-acetylmuramoyl-L-alanyl-D-gamma-glutamyl-L-lysyl-D-alanyl-D-alanine + UMP(2-) | intracellular | 2.7.8.13 | MetaCyc_GIYO_731_MONOMER or MetaCyc_GIYO_399_MONOMER | -
MNXR14429_i | H(+) + 2 H(+) + UMP(2-) + 2 phosphate ⇌ UTP (3-) + 2 H2O | intracellular | 3.1.3.2, 3.6.1.29, 3.6.1.5 | - | -
MNXR24870_i | diphosphate(3-) + a uridylylated PII protein ⇌ a PII protein + UTP (3-) | intracellular | 2.7.7.59 | MetaCyc_GIYO_1990_MONOMER | -
MNXR37391_i | ditrans,octacis-undecaprenyl phosphate + UDP-N-acetylmuramoyl-L-alanyl-γ-D-glutamyl-L-lysyl-D-alanine ⇌ N-acetylmuramoyl-L-alanyl-γ-D-glutamyl-L-lysyl- D-alanyl-diphosphoundecaprenol + UMP(2-) | intracellular | 2.7.8.13 | MetaCyc_GIYO_399_MONOMER | -
MNXR62269_i | UDP-N-acetylmuramoyl-L-alanyl-D-glutamyl-6-carboxy-L-lysyl-D-alanyl-D-alanine + trans,octacis-decaprenyl phosphate ⇌ N-acetylmuramoyl-pentapeptide-diphospho-decaprenol + UMP(2-) | intracellular | 2.7.8.- | MetaCyc_GIYO_731_MONOMER | -
MNXR62270_i | H(+) + N-acetylglucosamine--N-acetylmuramyl-(pentapeptide) pyrophosphoryl-decaprenol + UDP ⇌ N-acetylmuramoyl-pentapeptide-diphospho-decaprenol + UDP-N-acetyl-alpha-D-glucosamine(2-) | intracellular | 2.4.1.227 | MetaCyc_GIYO_402_MONOMER | -
MNXR63413_i | H(+) + UDP + N-acetyl-β-D-glucosaminyl-1,2-α-D-mannosyl-1,3-(N-acetyl-β-D-glucosaminyl-1,2-α-D-mannosyl-1,6)-(N-acetyl-β-D-glucosaminyl-1,4)-β-D-mannosyl-1,4-N-acetyl-β-D-glucosaminyl-R ⇌ N-acetyl-β-D-glucosaminyl-1,2-α-D-mannosyl-1,3-(N-acetyl-β-D-glucosaminyl-1,2-α-D-mannosyl-1,6)-β-D-mannosyl-1,4-N-acetyl-β-D-glucosaminyl-R + UDP-N-acetyl-alpha-D-glucosamine(2-) | intracellular | 2.4.1.144 | MetaCyc_GIYO_2295_MONOMER | -
MNXR61532_i | H(+) + UDP + 4-(N-acetyl-β-D-glucosaminyl)-β-D-mannosyl-[glycoprotein] ⇌ β-D-mannosyl-[glycoprotein] + UDP-N-acetyl-alpha-D-glucosamine(2-) | intracellular | 2.4.1.144 | MetaCyc_GIYO_2295_MONOMER | -
MNXR38095_i | UDP-N-acetyl-alpha-D-glucosamine(2-) + an (3R)-3-hydroxymyristoyl-[acp] ⇌ UDP-3-O-[(3R)-3-hydroxytetradecanoyl]-N-acetyl-alpha-D-glucosamine + holo-[acyl-carrier protein] | intracellular | 2.3.1.129 | MetaCyc_GIYO_1976_MONOMER | -
MNXR64088_i | a cis,cis-delta5,17-C36:2-[acp] + a malonyl-[acp] ⇌ a cis,cis-delta7,19-3-oxo-C38:2-[acp] + CO(2) + holo-[acyl-carrier protein] | intracellular | 2.3.1.179 | MetaCyc_GIYO_1062_MONOMER | -
MNXR64040_i | H(+) + a cis,cis-delta7,19-3-oxo-C38:2-[acp] + NADPH ⇌ a cis,cis-delta7,19-3-hydroxyC38:2-[acp] + NADP(+) | intracellular | 1.1.1.100 | MetaCyc_GIYO_3246_MONOMER or MetaCyc_GIYO_3284_MONOMER or MetaCyc_GIYO_3370_MONOMER or MetaCyc_GIYO_3524_MONOMER or MetaCyc_GIYO_3579_MONOMER or MetaCyc_GIYO_3970_MONOMER or MetaCyc_GIYO_4184_MONOMER or MetaCyc_GIYO_4470_MONOMER or MetaCyc_GIYO_4510_MONOMER or MetaCyc_GIYO_4570_MONOMER or MetaCyc_GIYO_4699_MONOMER or MetaCyc_GIYO_4710_MONOMER or MetaCyc_GIYO_4711_MONOMER or MetaCyc_GIYO_4916_MONOMER or MetaCyc_GIYO_472_MONOMER or MetaCyc_GIYO_1060_MONOMER or MetaCyc_GIYO_1344_MONOMER or MetaCyc_GIYO_2276_MONOMER or MetaCyc_GIYO_2383_MONOMER or MetaCyc_GIYO_2443_MONOMER | -
MNXR61626_i | H(+) + NADPH + acetoacetyl-CoA ⇌ (S)-3-hydroxybutanoyl-CoA(4-) + NADP(+) | intracellular | 1.1.1.157 | MetaCyc_GIYO_3448_MONOMER or MetaCyc_GIYO_4377_MONOMER or MetaCyc_GIYO_1190_MONOMER or MetaCyc_GIYO_6127_MONOMER | -
MNXR62429_i | H(+) + NADH(2-) + acetoacetyl-CoA ⇌ (S)-3-hydroxybutanoyl-CoA(4-) + NAD(+) | intracellular | 1.1.1.35 | MetaCyc_GIYO_4924_MONOMER or MetaCyc_GIYO_2680_MONOMER or MetaCyc_GIYO_6147_MONOMER | -
MNXR24001_i | H2O + NAD(+) + 3-dimethylsulfoniopropionaldehyde ⇌ 2 H(+) + NADH(2-) + S,S-dimethyl-beta-propiothetin | intracellular | 1.2.1.3 | MetaCyc_GIYO_4928_MONOMER or MetaCyc_GIYO_5062_MONOMER or MetaCyc_GIYO_382_MONOMER or MetaCyc_GIYO_1735_MONOMER or MetaCyc_GIYO_2382_MONOMER or MetaCyc_GIYO_3131_MONOMER or MetaCyc_GIYO_5404_MONOMER or MetaCyc_GIYO_5452_MONOMER or MetaCyc_GIYO_5509_MONOMER | -
MNXR9877_i | 2 H(+) + AMP + NMNH ⇌ NADH(2-) + H2O | intracellular | 3.6.1.18, 3.6.1.22, 3.6.1.9 | MetaCyc_GIYO_5097_MONOMER | -
MNXR26379_i | 2 H(+) + NADH(2-) + urate ⇌ 9H-xanthine + H2O + NAD(+) | intracellular | 1.17.1.4 | MetaCyc_GIYO_4303_MONOMER or MetaCyc_GIYO_686_MONOMER or MetaCyc_GIYO_687_MONOMER | -
MNXR55548_i: Dihydrolipoamide:NAD+ oxidoreductase | H(+) + NADH(2-) + lipoamide ⇌ (R)-dihydrolipoamide + NAD(+) | intracellular | 1.8.1.4 | MetaCyc_GIYO_4549_MONOMER or MetaCyc_GIYO_1494_MONOMER or MetaCyc_GIYO_2117_MONOMER | -
MNXR55828_i | (R)-dihydrolipoamide + acetyl-CoA(4-) ⇌ CoA + S-acetyldihydrolipoamide | intracellular | 2.3.1.12 | MetaCyc_GIYO_1805_MONOMER or MetaCyc_GIYO_2118_MONOMER | -
MNXR62793_i | H(+) + NADH(2-) + furfural ⇌ furfuryl alcohol + NAD(+) | intracellular | 1.1.1.- | MetaCyc_GIYO_3337_MONOMER or MetaCyc_GIYO_3714_MONOMER or MetaCyc_GIYO_3934_MONOMER or MetaCyc_GIYO_1738_MONOMER or MetaCyc_GIYO_5616_MONOMER or MetaCyc_GIYO_5629_MONOMER or MetaCyc_GIYO_6060_MONOMER | -
MNXR37188_i | H(+) + NADH(2-) + keto-D-fructuronate ⇌ D-mannonate + NAD(+) | intracellular | 1.1.1.57 | - | -
MNXR8926_i: Secondary_alcohol:NAD+ oxidoreductase | H(+) + NADH(2-) + ketone ⇌ a secondary alcohol + NAD(+) | intracellular | 1.1.1.1, 1.1.1.- | MetaCyc_GIYO_3337_MONOMER or MetaCyc_GIYO_3714_MONOMER or MetaCyc_GIYO_3934_MONOMER or MetaCyc_GIYO_1738_MONOMER or MetaCyc_GIYO_5616_MONOMER or MetaCyc_GIYO_5629_MONOMER or MetaCyc_GIYO_6060_MONOMER | -
MNXR7089_i: Secondary alcohol:NADP+ oxidoreductase | H(+) + NADPH + ketone ⇌ a secondary alcohol + NADP(+) | intracellular | 1.1.1.184 | MetaCyc_GIYO_3245_MONOMER or MetaCyc_GIYO_4727_MONOMER or MetaCyc_GIYO_4864_MONOMER or MetaCyc_GIYO_2875_MONOMER | -
MNXR32947_i | H(+) + NADPH + 17beta-hydroxy-5alpha-androstan-3-one ⇌ NADP(+) + 5alpha-androstane-3alpha,17beta-diol | intracellular | 1.1.1.213, 1.1.1.270, 1.1.1.50, 1.1.1.53, 1.3.1.20 | MetaCyc_GIYO_5171_MONOMER | -
MNXR2261_i: reduced-riboflavin:NADP+ oxidoreductase | 2 H(+) + riboflavin + NADPH ⇌ H(+) + reduced riboflavin + NADP(+) | intracellular | 1.5.1.30, 1.5.1.41 | MetaCyc_GIYO_6258_MONOMER or MetaCyc_GIYO_5798_MONOMER or MetaCyc_GIYO_5836_MONOMER or MetaCyc_GIYO_5354_MONOMER or MetaCyc_GIYO_927_MONOMER | -
MNXR61881_i | H(+) + an aromatic aldehyde + NADPH ⇌ phenol + NADP(+) | intracellular | 1.1.1.91 | MetaCyc_GIYO_3219_MONOMER or MetaCyc_GIYO_4373_MONOMER or MetaCyc_GIYO_158_MONOMER or MetaCyc_GIYO_2192_MONOMER | -
MNXR59230_i: aryl-sulfate sulfohydrolase | H(+) + phenol + sulfate ⇌ aryl sulfate + H2O | intracellular | 3.1.6.1 | MetaCyc_GIYO_3384_MONOMER | -
MNXR63883_i | H(+) + NADPH + 4-nitrobenzaldehyde ⇌ NADP(+) + 4-nitrobenzyl alcohol | intracellular | 1.1.1.91 | MetaCyc_GIYO_3219_MONOMER or MetaCyc_GIYO_4373_MONOMER or MetaCyc_GIYO_158_MONOMER or MetaCyc_GIYO_2192_MONOMER | -
MNXR22990_i | H(+) + NADPH + a trans-2,trans-4-dienoyl-CoA ⇌ a trans-2-enoyl-CoA + NADP(+) | intracellular | 1.3.1.34 | MetaCyc_GIYO_3546_MONOMER or MetaCyc_GIYO_4965_MONOMER or MetaCyc_GIYO_3191_MONOMER | -
MNXR20332_i | a cis-3-enoyl-CoA ⇌ a trans-2-enoyl-CoA | intracellular | 5.3.3.8 | MetaCyc_GIYO_1873_MONOMER | -
MNXR61857_i | an oxidized electron-transfer flavoprotein + a 2,3,4-saturated fatty acyl CoA ⇌ a reduced electron-transfer flavoprotein + a trans-2-enoyl-CoA | intracellular | 1.3.8.- | MetaCyc_GIYO_6130_MONOMER or MetaCyc_GIYO_3247_MONOMER or MetaCyc_GIYO_3431_MONOMER or MetaCyc_GIYO_3437_MONOMER or MetaCyc_GIYO_4112_MONOMER or MetaCyc_GIYO_4858_MONOMER or MetaCyc_GIYO_5126_MONOMER or MetaCyc_GIYO_1669_MONOMER or MetaCyc_GIYO_2142_MONOMER or MetaCyc_GIYO_2215_MONOMER or MetaCyc_GIYO_2216_MONOMER or MetaCyc_GIYO_2681_MONOMER or MetaCyc_GIYO_2827_MONOMER or MetaCyc_GIYO_2828_MONOMER or MetaCyc_GIYO_3148_MONOMER | -
MNXR36760_i | an oxidized electron-transfer flavoprotein + 2-methylbutanoyl-CoA ⇌ a reduced electron-transfer flavoprotein + 2-methylbut-2-enoyl-CoA | intracellular | 1.3.8.5 | MetaCyc_GIYO_4858_MONOMER | -
MNXR62459_i | an oxidized electron-transfer flavoprotein + a medium-chain 2,3,4-saturated fatty acyl CoA ⇌ a reduced electron-transfer flavoprotein + a medium-chain trans-2,3-dehydroacyl-CoA | intracellular | 1.3.8.7 | MetaCyc_GIYO_6130_MONOMER or MetaCyc_GIYO_3247_MONOMER or MetaCyc_GIYO_3431_MONOMER or MetaCyc_GIYO_3437_MONOMER or MetaCyc_GIYO_4112_MONOMER or MetaCyc_GIYO_4858_MONOMER or MetaCyc_GIYO_5126_MONOMER or MetaCyc_GIYO_1669_MONOMER or MetaCyc_GIYO_2142_MONOMER or MetaCyc_GIYO_2215_MONOMER or MetaCyc_GIYO_2216_MONOMER or MetaCyc_GIYO_2681_MONOMER or MetaCyc_GIYO_2827_MONOMER or MetaCyc_GIYO_2828_MONOMER or MetaCyc_GIYO_3148_MONOMER | -
MNXR20413_i | an oxidized electron-transfer flavoprotein + glutaryl-CoA(5-) ⇌ a reduced electron-transfer flavoprotein + trans-glutaconyl-CoA | intracellular | 1.3.8.- | MetaCyc_GIYO_668_MONOMER | -